Organism: Jiangella rhizosphaerae. Proteins placed by automatic annotation (unreviewed entries).

Sub-pathway: UDP-N-acetyl-alpha-D-glucosamine from N-acetyl-alpha-D-glucosamine 1-phosphate
Step 1 of 1: UDP-N-acetylglucosamine diphosphorylase (EC 2.7.7.23); glucosamine-1-phosphate N-acetyltransferase (EC 2.3.1.157). Genes: glmU (DY240_17725, A0A418KNE6)
  N-acetyl-alpha-D-glucosamine 1-phosphate + UTP + H(+) = UDP-N-acetyl-alpha-D-glucosamine + diphosphate [RHEA:13509]
  alpha-D-glucosamine 1-phosphate + acetyl-CoA = N-acetyl-alpha-D-glucosamine 1-phosphate + CoA + H(+) [RHEA:13725]

Pathway: UDP-N-acetyl-alpha-D-glucosamine biosynthesis (nucleotide-sugar biosynthesis) in Jiangella rhizosphaerae.
